Vitamin B12 metabolism in Mageeibacillus indolicus UPII9 5
Subsystem of AGORA2 Mageeibacillus indolicus UPII9 5, a genome-scale metabolic model of Mageeibacillus indolicus UPII9 5, version 2.01. It holds 6 reactions.
Reactions are grouped by the subsystem they have in other AGORA2 strains.

1. Cobinamide adenyltransferase, EC 2.5.1.17
   ATP + Cobinamide + proton ⇌ Adenosyl cobinamide + triphosphate(5-)  (cytoplasm)

2. Adenosyl cobinamide kinase, EC 2.7.1.156
   Adenosyl cobinamide + ATP → Adenosyl cobinamide phosphate + ADP + proton  (cytoplasm)

3. Adenosyl cobinamide phosphate guanyltransferase, EC 2.7.1.156
   Adenosyl cobinamide phosphate + GTP + proton → Adenosine-GDP-cobinamide + Diphosphate  (cytoplasm)

4. Adenosylcobalamin 5-phosphate synthase, EC 3.1.3.73
   Adenosine-GDP-cobinamide + N1-(alpha-D-ribosyl)-5,6-dimethylbenzimidazole → Adenosylcobalamin + GMP + proton  (cytoplasm)

5. Oxygen Independent coproporphyrinogen-III oxidase, EC 1.3.99.22
   2 S-Adenosyl-L-methionine + Coproporphyrinogen III → 2 Carbon dioxide + 2 5-Deoxyadenosine + 2 L-methionine + Protoporphyrinogen IX  (cytoplasm)

6. alpha-ribazole 5-phosphate phosphatase, EC 3.1.3.-
   N1-(5-Phospho-alpha-D-ribosyl)-5,6-dimethylbenzimidazole + Water → hydrogenphosphate + N1-(alpha-D-ribosyl)-5,6-dimethylbenzimidazole  (cytoplasm)